AMP biosynthesis via salvage pathway in Gossypium gossypioides

Class: Purine metabolism. Proteins placed by automatic annotation (unreviewed entries).

Sub-pathway: AMP from adenine
Step 1 of 1: adenine phosphoribosyltransferase (EC 2.4.2.7). Genes: Gogos_007586 (A0A7J9C919), Gogos_004175 (A0A7J9CFL3)
  AMP + diphosphate = 5-phospho-alpha-D-ribose 1-diphosphate + adenine [RHEA:16609]
